Molybdopterin biosynthesis in Comamonas testosteroni

Class: Cofactor biosynthesis. Proteins placed by automatic annotation (unreviewed entries).

Member: molybdopterin synthase (EC 2.8.1.12). Genes: DZC30_17690 (A0A373FCJ7), moaE (NCTC10698_01363, A0A8B4S0G3)
  2 [molybdopterin-synthase sulfur-carrier protein]-C-terminal-Gly-aminoethanethioate + cyclic pyranopterin phosphate + H2O = molybdopterin + 2 [molybdopterin-synthase sulfur-carrier protein]-C-terminal Gly-Gly + 2 H(+) [RHEA:26333]
Member: molybdopterin adenylyltransferase (EC 2.7.7.75). Genes: DZC30_22525 (A0A373F2Y6), mog (NCTC10698_03910, A0A8B4S7L5)
  molybdopterin + ATP + H(+) = adenylyl-molybdopterin + diphosphate [RHEA:31331]
Member: molybdopterin molybdotransferase (EC 2.10.1.1). Genes: DZC30_17730 (A0A373FCD2), DZC30_13930 (A0A373FJ37), moeA_2 (NCTC10698_02051, A0A8B4S153), moeA_1 (NCTC10698_01354, A0A8B4S2D0)
  adenylyl-molybdopterin + molybdate = Mo-molybdopterin + AMP + H(+) [RHEA:35047]
Member: GTP 3',8-cyclase (EC 4.1.99.22). Genes: moaA (DZC30_13920, A0A373FKU9), moaA (NCTC10698_02053, A0A8B4S2E6)
  GTP + AH2 + S-adenosyl-L-methionine = (8S)-3',8-cyclo-7,8-dihydroguanosine 5'-triphosphate + 5'-deoxyadenosine + L-methionine + A + H(+) [RHEA:49576]
Member: cyclic pyranopterin monophosphate synthase (EC 4.6.1.17). Genes: moaC (DZC30_04540, A0A373FQS8), moaC (NCTC10698_00573, A0A8B4RXT8)
  (8S)-3',8-cyclo-7,8-dihydroguanosine 5'-triphosphate = cyclic pyranopterin phosphate + diphosphate [RHEA:49580]
Other members. Genes: moaD (DZC30_17725, A0A373FEA1), moaD (NCTC10698_01355, A0A8B4S0M4)
